Organism: Mus musculus (translated from human by orthology)
Evidence: text mining, prediction, high-throughput screens or automatic expansion of pathway diagrams; not curated as such by hand

Text-mined or predicted regulation:
1. Maf (Transcription factor Maf) induces transcription of [this gene product] [ExTRI; PMID 19414009]
2. Transcription factors without a cited paper, each regulates transcription of [this gene product]: Adnp, Fosl2, Hnf4g, Hsf1, Kdm5b, Klf9, Max, Maz, Mycn, Satb1, Smad1, Tp63, Twist1, Vdr, Zc3h8, Zfp273, Zfp457, Zfp58, Zfp595, Zfp708, Zfp738, Zfp85, Zkscan1, Znf728 [ReMap, DoRothEA confidence D]; Cebpa, E2f4, Egr1, Esr1, Fos, Foxa1, Foxp1, Gata2, Sox2 [PAZAR, DoRothEA confidence D]; Hnf4a, Tfap2c, Tp53, Znf263 [PAZAR, ReMap, DoRothEA confidence B]; Nr2f1 [HOCOMOCO, ReMap, DoRothEA confidence C]; Rad21 [ENCODE-distal]

Target: Col27a1
Identifier: Q5QNQ9
Protein name: Collagen alpha-1(XXVII) chain